Organism: Saccharobesus litoralis. Proteins placed by automatic annotation (unreviewed entries).

Sub-pathway: 5-aminolevulinate from L-glutamyl-tRNA(Glu)
Step 1 of 2: glutamyl-tRNA reductase (EC 1.2.1.70). Genes: hemA (C2869_15195, A0A2S0VU08)
  (S)-4-amino-5-oxopentanoate + tRNA(Glu) + NADP(+) = L-glutamyl-tRNA(Glu) + NADPH + H(+) [RHEA:12344]
Step 2 of 2: glutamate-1-semialdehyde 2,1-aminomutase (EC 5.4.3.8). Genes: hemL (C2869_11400, A0A2S0VS08)
  (S)-4-amino-5-oxopentanoate = 5-aminolevulinate [RHEA:14265]

Sub-pathway: coproporphyrinogen-III from 5-aminolevulinate
Step 1 of 4: porphobilinogen synthase (EC 4.2.1.24). Genes: C2869_10250 (A0A2S0VRG3)
  2 5-aminolevulinate = porphobilinogen + 2 H2O + H(+) [RHEA:24064]
Step 2 of 4: hydroxymethylbilane synthase (EC 2.5.1.61). Genes: hemC (C2869_08540, A0A2S0VQL5)
  4 porphobilinogen + H2O = hydroxymethylbilane + 4 NH4(+) [RHEA:13185]
Step 4 of 4: uroporphyrinogen decarboxylase (EC 4.1.1.37). Genes: hemE (C2869_12045, A0A2S0VSD6)
  uroporphyrinogen III + 4 H(+) = coproporphyrinogen III + 4 CO2 [RHEA:19865]

Sub-pathway: protoporphyrinogen-IX from coproporphyrinogen-III (AdoMet route)
Step 1 of 1: coproporphyrinogen dehydrogenase (EC 1.3.98.3). Genes: hemN (C2869_08760, A0A2S0VQM1)
  coproporphyrinogen III + 2 S-adenosyl-L-methionine = protoporphyrinogen IX + 2 5'-deoxyadenosine + 2 L-methionine + 2 CO2 [RHEA:15425]

Sub-pathway: protoporphyrinogen-IX from coproporphyrinogen-III (O2 route)
Step 1 of 1: coproporphyrinogen oxidase (EC 1.3.3.3). Genes: hemF (C2869_08475, A0A2S0VQJ2)
  coproporphyrinogen III + O2 + 2 H(+) = protoporphyrinogen IX + 2 CO2 + 2 H2O [RHEA:18257]

Sub-pathway: protoporphyrin-IX from protoporphyrinogen-IX
Step 1 of 1. Genes: hemJ (C2869_11410, A0A2S0VS20)
  protoporphyrinogen IX + 3 A = protoporphyrin IX + 3 AH2 [RHEA:62000]

Pathway: protoporphyrin-IX biosynthesis (porphyrin-containing compound metabolism) in Saccharobesus litoralis.
